Pathway: Thiamine metabolism - Macaca thibetana thibetana (Pere David's macaque)
KEGG pathway mthb00730
Organism: Macaca thibetana thibetana (Pere David's macaque) (Eukaryotes > Animals > Mammals > Primates)
Derived from the reference map by orthology, which does not show that the pathway is active here.
Class: Metabolism > Metabolism of cofactors and vitamins

[Reactions]
- Thiamin monophosphate => Thiamine. Thiamin monophosphate + H2O <=> Thiamine + Orthophosphate (R02135, EC 3.1.3.1, 3.1.3.2). Catalysed by alkaline phosphatase: 126932368, 126932369, 126932371, ALPL (126955155); low molecular weight phosphotyrosine protein phosphatase: 126931525, ACP1 (126933465).
- Thiamine => Thiamin diphosphate. ATP + Thiamine <=> AMP + Thiamin diphosphate (R00619, EC 2.7.6.2). Catalysed by thiamine pyrophosphokinase: TPK1 (126951022).
- Thiamin diphosphate => Thiamin monophosphate. Thiamin diphosphate + H2O <=> Thiamin monophosphate + Orthophosphate (R00615, EC 3.6.1.15). Catalysed by nucleoside-triphosphatase: NTPCR (126942565).
- Thiamin triphosphate => Thiamin diphosphate. Thiamin triphosphate + H2O <=> Thiamin diphosphate + Orthophosphate (R00618, EC 3.6.1.28). Catalysed by thiamine-triphosphatase: THTPA (126958245).
- Thiamin diphosphate => Thiamin triphosphate. Thiamin diphosphate + ADP <=> Thiamin triphosphate + AMP (R11319, EC 2.7.4.3). Catalysed by adenylate kinase: AK4 (126936434), AK8 (126936983), AK1 (126937089), 126941135, 126942812, AK2 (126957996), AK7 (126959649), AK5 (126963108).
- [Enzyme]-cysteine + L-Cysteine => [Enzyme]-S-sulfanylcysteine. [Enzyme]-cysteine + L-Cysteine <=> [Enzyme]-S-sulfanylcysteine + L-Alanine (R07460, EC 2.8.1.7). Catalysed by cysteine desulfurase: NFS1 (126964229).

[Compounds on the reference map, across all species]
NAD+; Pyridoxal phosphate; Pyruvate; Glycine; Thiamin diphosphate; L-Tyrosine; L-Cysteine; D-Glyceraldehyde 3-phosphate; Thiamine; Thiamin monophosphate; 4-Amino-5-hydroxymethyl-2-methylpyrimidine; Thiamine acetic acid; Thiamin triphosphate; Aminoimidazole ribotide; 5-(2-Hydroxyethyl)-4-methylthiazole; 4-Methyl-5-(2-phosphooxyethyl)thiazole; 4-Amino-2-methyl-5-(phosphooxymethyl)pyrimidine; 4-Amino-5-hydroxymethyl-2-methylpyrimidine diphosphate; Thiamine aldehyde; 1-Deoxy-D-xylulose 5-phosphate; Iminoglycine; Sulfur-carrier protein; [Enzyme]-cysteine; [Enzyme]-S-sulfanylcysteine; Adenylyl-[sulfur-carrier protein]; Thiocarboxy-[sulfur-carrier protein]; N-Formyl-4-amino-5-aminomethyl-2-methylpyrimidine; 2-[(2R,5Z)-2-Carboxy-4-methylthiazol-5(2H)-ylidene]ethyl phosphate; 2-(2-Carboxy-4-methylthiazol-5-yl)ethyl phosphate; 4-Amino-5-aminomethyl-2-methylpyrimidine; ADP-5-ethyl-4-methylthiazole-2-carboxylate

[Related pathways]
- Glycolysis / Gluconeogenesis; Purine metabolism; Glycine, serine and threonine metabolism; Cysteine and methionine metabolism; Phenylalanine, tyrosine and tryptophan biosynthesis; Vitamin B6 metabolism
